NAD biosynthesis I (from aspartate)

Organism: Shewanella oneidensis MR-1
Source: SONE211586Cyc 22.5 (computationally predicted pathway/genome database)

Identifier: PYRIDNUCSYN-PWY
Synonyms: nicotinamide adenine dinucleotide biosynthesis
Pathway class: NAD Biosynthesis
Part of: aspartate superpathway
Evidence: computational

Reactions in order:
1. L-aspartate + oxygen => H+ + 2-iminosuccinate + hydrogen peroxide (EC 1.4.3.16; L-ASPARTATE-OXID-RXN)
   enzyme: L-aspartate oxidase component of quinolinate synthetase NadB, encoded by nadB (SO_1341); located in cytosol
2. 2-iminosuccinate + glycerone phosphate => quinolinate + 2 H2O + phosphate (EC 2.5.1.72; QUINOLINATE-SYNTHA-RXN)
   enzyme: quinolinate synthetase NadA, encoded by nadA (SO_2342); located in cytosol
3. 5-phospho-α-D-ribose 1-diphosphate + quinolinate + 2 H+ => β-nicotinate D-ribonucleotide + diphosphate + CO2 (EC 2.4.2.19; QUINOPRIBOTRANS-RXN)
   enzyme: nicotinate-nucleotide pyrophosphorylase NadC, encoded by nadC (SO_0419); located in cytosol
4. β-nicotinate D-ribonucleotide + ATP + H+ => nicotinate adenine dinucleotide + diphosphate (EC 2.7.7.18; NICONUCADENYLYLTRAN-RXN)
   enzyme: nicotinate-nucleotide adenylyltransferase NadD, encoded by nadD (SO_1171); located in cytosol
5. ammonium + ATP + nicotinate adenine dinucleotide => H+ + AMP + diphosphate + NAD+ (EC 6.3.1.5; NAD-SYNTH-NH3-RXN)
   enzyme: NH(3)-dependent NAD(+) synthetase NadE, encoded by nadE (SO_2021); located in cytosol
6. ATP + nicotinate adenine dinucleotide + L-glutamine + H2O => H+ + L-glutamate + AMP + diphosphate + NAD+ (EC 6.3.5.1; NAD-SYNTH-GLN-RXN)
   enzyme: NH(3)-dependent NAD(+) synthetase NadE, encoded by nadE (SO_2021); located in cytosol
   follows step 4

Genes (5): nadB, nadA, nadC, nadD, nadE
